Pathway: Fatty acid degradation - Shewanella spartinae
KEGG pathway sspa00071
Organism: Shewanella spartinae (Prokaryotes > Bacteria > other Gammaproteobacteria > Shewanella)
Projected from a reference pathway through KEGG orthologs, so not all of it need apply to this organism.
Class: Metabolism > Lipid metabolism

beta-Oxidation (module M00087, complete in this genome)
(1) Palmitoyl-CoA => trans-Hexadec-2-enoyl-CoA. Palmitoyl-CoA + FAD <=> trans-Hexadec-2-enoyl-CoA + FADH2 (R01279, EC 1.3.8.7, 1.3.99.-). Catalysed by acyl-CoA dehydrogenase: K0I31_14885; acyl-CoA dehydrogenase: K0I31_10715, fadE (K0I31_11040).
(2) trans-Hexadec-2-enoyl-CoA <=> (S)-3-Hydroxyhexadecanoyl-CoA. (S)-3-Hydroxyhexadecanoyl-CoA <=> trans-Hexadec-2-enoyl-CoA + H2O (R04738, EC 4.2.1.17). Catalysed by 3-hydroxyacyl-CoA dehydrogenase / enoyl-CoA hydratase / 3-hydroxybutyryl-CoA epimerase: fadJ (K0I31_12650); 3-hydroxyacyl-CoA dehydrogenase / enoyl-CoA hydratase / 3-hydroxybutyryl-CoA epimerase / enoyl-CoA isomerase: fadB (K0I31_00095).
(3) (S)-3-Hydroxyhexadecanoyl-CoA <=> 3-Oxopalmitoyl-CoA. (S)-3-Hydroxyhexadecanoyl-CoA + NAD+ <=> 3-Oxopalmitoyl-CoA + NADH + H+ (R04737, EC 1.1.1.35). Catalysed by 3-hydroxyacyl-CoA dehydrogenase / enoyl-CoA hydratase / 3-hydroxybutyryl-CoA epimerase: fadJ; 3-hydroxyacyl-CoA dehydrogenase / enoyl-CoA hydratase / 3-hydroxybutyryl-CoA epimerase / enoyl-CoA isomerase: fadB; 3-hydroxyacyl-CoA dehydrogenase: K0I31_14905.
(4) 3-Oxopalmitoyl-CoA <=> Tetradecanoyl-CoA + Acetyl-CoA. Tetradecanoyl-CoA + Acetyl-CoA <=> CoA + 3-Oxopalmitoyl-CoA (R03991, EC 2.3.1.16). Catalysed by acetyl-CoA acyltransferase: fadA (K0I31_00090), fadI (K0I31_12655), K0I31_14875.
(5) Tetradecanoyl-CoA => trans-Tetradec-2-enoyl-CoA. Tetradecanoyl-CoA + FAD <=> trans-Tetradec-2-enoyl-CoA + FADH2 (R03990, EC 1.3.8.7, 1.3.99.-). Catalysed by acyl-CoA dehydrogenase: K0I31_14885; acyl-CoA dehydrogenase: K0I31_10715, fadE.
(6) trans-Tetradec-2-enoyl-CoA <=> (S)-3-Hydroxytetradecanoyl-CoA. (S)-3-Hydroxytetradecanoyl-CoA <=> trans-Tetradec-2-enoyl-CoA + H2O (R04740, EC 4.2.1.17). Catalysed by 3-hydroxyacyl-CoA dehydrogenase / enoyl-CoA hydratase / 3-hydroxybutyryl-CoA epimerase: fadJ; 3-hydroxyacyl-CoA dehydrogenase / enoyl-CoA hydratase / 3-hydroxybutyryl-CoA epimerase / enoyl-CoA isomerase: fadB.
(7) (S)-3-Hydroxytetradecanoyl-CoA <=> 3-Oxotetradecanoyl-CoA. (S)-3-Hydroxytetradecanoyl-CoA + NAD+ <=> 3-Oxotetradecanoyl-CoA + NADH (R04739, EC 1.1.1.35). Catalysed by 3-hydroxyacyl-CoA dehydrogenase / enoyl-CoA hydratase / 3-hydroxybutyryl-CoA epimerase: fadJ; 3-hydroxyacyl-CoA dehydrogenase / enoyl-CoA hydratase / 3-hydroxybutyryl-CoA epimerase / enoyl-CoA isomerase: fadB; 3-hydroxyacyl-CoA dehydrogenase: K0I31_14905.
(8) 3-Oxotetradecanoyl-CoA <=> Lauroyl-CoA + Acetyl-CoA. Lauroyl-CoA + Acetyl-CoA <=> CoA + 3-Oxotetradecanoyl-CoA (R03858, EC 2.3.1.16). Catalysed by acetyl-CoA acyltransferase: fadA, fadI, K0I31_14875.
(9) Lauroyl-CoA => 2-trans-Dodecenoyl-CoA. Lauroyl-CoA + FAD <=> 2-trans-Dodecenoyl-CoA + FADH2 (R03857, EC 1.3.8.7, 1.3.99.-). Catalysed by acyl-CoA dehydrogenase: K0I31_14885; acyl-CoA dehydrogenase: K0I31_10715, fadE.
(10) 2-trans-Dodecenoyl-CoA <=> (S)-3-Hydroxydodecanoyl-CoA. (S)-3-Hydroxydodecanoyl-CoA <=> 2-trans-Dodecenoyl-CoA + H2O (R04170, EC 4.2.1.17). Catalysed by 3-hydroxyacyl-CoA dehydrogenase / enoyl-CoA hydratase / 3-hydroxybutyryl-CoA epimerase: fadJ; 3-hydroxyacyl-CoA dehydrogenase / enoyl-CoA hydratase / 3-hydroxybutyryl-CoA epimerase / enoyl-CoA isomerase: fadB.
(11) (S)-3-Hydroxydodecanoyl-CoA <=> 3-Oxododecanoyl-CoA. (S)-3-Hydroxydodecanoyl-CoA + NAD+ <=> 3-Oxododecanoyl-CoA + NADH + H+ (R04741, EC 1.1.1.35). Catalysed by 3-hydroxyacyl-CoA dehydrogenase / enoyl-CoA hydratase / 3-hydroxybutyryl-CoA epimerase: fadJ; 3-hydroxyacyl-CoA dehydrogenase / enoyl-CoA hydratase / 3-hydroxybutyryl-CoA epimerase / enoyl-CoA isomerase: fadB; 3-hydroxyacyl-CoA dehydrogenase: K0I31_14905.
(12) 3-Oxododecanoyl-CoA <=> Decanoyl-CoA + Acetyl-CoA. Decanoyl-CoA + Acetyl-CoA <=> CoA + 3-Oxododecanoyl-CoA (R04742, EC 2.3.1.16). Catalysed by acetyl-CoA acyltransferase: fadA, fadI, K0I31_14875.
(13) Decanoyl-CoA => trans-Dec-2-enoyl-CoA. Decanoyl-CoA + FAD <=> trans-Dec-2-enoyl-CoA + FADH2 (R04754, EC 1.3.8.7, 1.3.99.-). Catalysed by acyl-CoA dehydrogenase: K0I31_14885; acyl-CoA dehydrogenase: K0I31_10715, fadE.
(14) trans-Dec-2-enoyl-CoA <=> (S)-Hydroxydecanoyl-CoA. (S)-Hydroxydecanoyl-CoA <=> trans-Dec-2-enoyl-CoA + H2O (R04744, EC 4.2.1.17). Catalysed by 3-hydroxyacyl-CoA dehydrogenase / enoyl-CoA hydratase / 3-hydroxybutyryl-CoA epimerase: fadJ; 3-hydroxyacyl-CoA dehydrogenase / enoyl-CoA hydratase / 3-hydroxybutyryl-CoA epimerase / enoyl-CoA isomerase: fadB.
(15) (S)-Hydroxydecanoyl-CoA <=> 3-Oxodecanoyl-CoA. (S)-Hydroxydecanoyl-CoA + NAD+ <=> 3-Oxodecanoyl-CoA + NADH + H+ (R04743, EC 1.1.1.35). Catalysed by 3-hydroxyacyl-CoA dehydrogenase: K0I31_14905.
(16) 3-Oxodecanoyl-CoA <=> Octanoyl-CoA + Acetyl-CoA. Octanoyl-CoA + Acetyl-CoA <=> CoA + 3-Oxodecanoyl-CoA (R03778, EC 2.3.1.16). Catalysed by acetyl-CoA acyltransferase: fadA, fadI, K0I31_14875.
(17) Octanoyl-CoA => trans-Oct-2-enoyl-CoA. Octanoyl-CoA + FAD <=> trans-Oct-2-enoyl-CoA + FADH2 (R03777, EC 1.3.8.7, 1.3.99.-). Catalysed by acyl-CoA dehydrogenase: K0I31_14885; acyl-CoA dehydrogenase: K0I31_10715, fadE.
(18) trans-Oct-2-enoyl-CoA <=> (S)-3-Hydroxyoctanoyl-CoA. (S)-3-Hydroxyoctanoyl-CoA <=> trans-Oct-2-enoyl-CoA + H2O (R04746, EC 4.2.1.17). Catalysed by 3-hydroxyacyl-CoA dehydrogenase / enoyl-CoA hydratase / 3-hydroxybutyryl-CoA epimerase: fadJ; 3-hydroxyacyl-CoA dehydrogenase / enoyl-CoA hydratase / 3-hydroxybutyryl-CoA epimerase / enoyl-CoA isomerase: fadB.
(19) (S)-3-Hydroxyoctanoyl-CoA <=> 3-Oxooctanoyl-CoA. (S)-3-Hydroxyoctanoyl-CoA + NAD+ <=> 3-Oxooctanoyl-CoA + NADH + H+ (R04745, EC 1.1.1.35). Catalysed by 3-hydroxyacyl-CoA dehydrogenase / enoyl-CoA hydratase / 3-hydroxybutyryl-CoA epimerase: fadJ; 3-hydroxyacyl-CoA dehydrogenase / enoyl-CoA hydratase / 3-hydroxybutyryl-CoA epimerase / enoyl-CoA isomerase: fadB; 3-hydroxyacyl-CoA dehydrogenase: K0I31_14905.
(20) 3-Oxooctanoyl-CoA <=> Hexanoyl-CoA + Acetyl-CoA. Hexanoyl-CoA + Acetyl-CoA <=> CoA + 3-Oxooctanoyl-CoA (R04747, EC 2.3.1.16). Catalysed by acetyl-CoA acyltransferase: fadA, fadI, K0I31_14875.
(21) Hexanoyl-CoA => trans-Hex-2-enoyl-CoA. Hexanoyl-CoA + FAD <=> trans-Hex-2-enoyl-CoA + FADH2 (R04751, EC 1.3.8.7, 1.3.99.-). Catalysed by acyl-CoA dehydrogenase: K0I31_14885; acyl-CoA dehydrogenase: K0I31_10715, fadE.
(22) trans-Hex-2-enoyl-CoA <=> (S)-Hydroxyhexanoyl-CoA. (S)-Hydroxyhexanoyl-CoA <=> trans-Hex-2-enoyl-CoA + H2O (R04749, EC 4.2.1.17). Catalysed by 3-hydroxyacyl-CoA dehydrogenase / enoyl-CoA hydratase / 3-hydroxybutyryl-CoA epimerase: fadJ; 3-hydroxyacyl-CoA dehydrogenase / enoyl-CoA hydratase / 3-hydroxybutyryl-CoA epimerase / enoyl-CoA isomerase: fadB.
(23) (S)-Hydroxyhexanoyl-CoA <=> 3-Oxohexanoyl-CoA. (S)-Hydroxyhexanoyl-CoA + NAD+ <=> 3-Oxohexanoyl-CoA + NADH + H+ (R04748, EC 1.1.1.35). Catalysed by 3-hydroxyacyl-CoA dehydrogenase / enoyl-CoA hydratase / 3-hydroxybutyryl-CoA epimerase: fadJ; 3-hydroxyacyl-CoA dehydrogenase / enoyl-CoA hydratase / 3-hydroxybutyryl-CoA epimerase / enoyl-CoA isomerase: fadB; 3-hydroxyacyl-CoA dehydrogenase: K0I31_14905.
(24) 3-Oxohexanoyl-CoA <=> Butanoyl-CoA + Acetyl-CoA. Acetyl-CoA + Butanoyl-CoA <=> CoA + 3-Oxohexanoyl-CoA (R01177, EC 2.3.1.16, 2.3.1.9). Catalysed by acetyl-CoA C-acetyltransferase: K0I31_08640; acetyl-CoA acyltransferase: fadA, fadI, K0I31_14875.
(25) Butanoyl-CoA => Crotonoyl-CoA. Butanoyl-CoA + FAD <=> FADH2 + Crotonoyl-CoA (R01175, EC 1.3.8.7, 1.3.99.-). Catalysed by acyl-CoA dehydrogenase: K0I31_14885; acyl-CoA dehydrogenase: K0I31_10715, fadE.
(26) Crotonoyl-CoA <=> (S)-3-Hydroxybutanoyl-CoA. (S)-3-Hydroxybutanoyl-CoA <=> Crotonoyl-CoA + H2O (R03026, EC 4.2.1.17). Catalysed by 3-hydroxyacyl-CoA dehydrogenase / enoyl-CoA hydratase / 3-hydroxybutyryl-CoA epimerase: fadJ; 3-hydroxyacyl-CoA dehydrogenase / enoyl-CoA hydratase / 3-hydroxybutyryl-CoA epimerase / enoyl-CoA isomerase: fadB.
(27) (S)-3-Hydroxybutanoyl-CoA <=> Acetoacetyl-CoA. (S)-3-Hydroxybutanoyl-CoA + NAD+ <=> Acetoacetyl-CoA + NADH + H+ (R01975, EC 1.1.1.35). Catalysed by 3-hydroxyacyl-CoA dehydrogenase / enoyl-CoA hydratase / 3-hydroxybutyryl-CoA epimerase: fadJ; 3-hydroxyacyl-CoA dehydrogenase / enoyl-CoA hydratase / 3-hydroxybutyryl-CoA epimerase / enoyl-CoA isomerase: fadB; 3-hydroxyacyl-CoA dehydrogenase: K0I31_14905.
(28) Acetoacetyl-CoA <=> Acetyl-CoA. 2 Acetyl-CoA <=> CoA + Acetoacetyl-CoA (R00238, EC 2.3.1.16, 2.3.1.9). Catalysed by acetyl-CoA C-acetyltransferase: K0I31_08640; acetyl-CoA acyltransferase: fadA, fadI, K0I31_14875.

Further reactions
Hexadecanoic acid <=> Palmitoyl-CoA. ATP + Hexadecanoic acid + CoA <=> AMP + Palmitoyl-CoA + Diphosphate (R01280, EC 6.2.1.3). Catalysed by long-chain-fatty-acid---CoA ligase: fadD (K0I31_11450), K0I31_13580, K0I31_14915, K0I31_16060, K0I31_19710.
(S)-3-Hydroxybutanoyl-CoA <=> (R)-3-Hydroxybutanoyl-CoA (R03276, EC 5.1.2.3). Catalysed by 3-hydroxyacyl-CoA dehydrogenase / enoyl-CoA hydratase / 3-hydroxybutyryl-CoA epimerase: fadJ; 3-hydroxyacyl-CoA dehydrogenase / enoyl-CoA hydratase / 3-hydroxybutyryl-CoA epimerase / enoyl-CoA isomerase: fadB.
Glutaryl-CoA => Crotonoyl-CoA. Glutaryl-CoA + FAD <=> FADH2 + Crotonoyl-CoA + CO2 (R02487, EC 1.3.8.6). Catalysed by glutaryl-CoA dehydrogenase: K0I31_04570.
cis,cis-3,6-Dodecadienoyl-CoA <=> trans,cis-Lauro-2,6-dienoyl-CoA (R04756, EC 5.3.3.8). Catalysed by 3-hydroxyacyl-CoA dehydrogenase / enoyl-CoA hydratase / 3-hydroxybutyryl-CoA epimerase / enoyl-CoA isomerase: fadB.
Primary alcohol <=> Aldehyde. Primary alcohol + NAD+ <=> Aldehyde + NADH + H+ (R00623, EC 1.1.1.1). Catalysed by S-(hydroxymethyl)glutathione dehydrogenase / alcohol dehydrogenase: K0I31_08000; acetaldehyde dehydrogenase / alcohol dehydrogenase: adhE (K0I31_09865); alcohol dehydrogenase: yiaY (K0I31_05900).

Modules complete in this genome
beta-Oxidation, acyl-CoA synthesis (M00086)
beta-Oxidation (M00087)
